MapMan bin: Protein modification > glycosylation > N-linked glycosylation > dolichol-phosphate-linked oligosaccharide precursor assembly > alpha-1,3-mannosyltransferase (ALG3)
Species: Asparagus officinalis
Database: MapMan bin assignment (PLAZA 5.0)
Identifier: 18.1.1.4.7
Parent bin: Protein modification > glycosylation > N-linked glycosylation > dolichol-phosphate-linked oligosaccharide precursor assembly

Genes assigned to this bin (1):
- evm.TU.AsparagusV1_05.3150.V1.1
